Pyrimidine degradation in Cycloclasticus zancles 78-ME

Genome GCF_000442595.1 (Gammaproteobacteria); 4 of 7 orthologous groups present.

- SsuD, Pyrimidine monooxygenase RutA (COG2141; EC 1.14.99.46): CYCME_RS07775 (WP_016390781.1, 442 aa), CYCME_RS10180 (WP_016389824.1, 343 aa)
- RidA, Enamine deaminase RidA (COG0251; EC 3.5.99.10): CYCME_RS03050 (WP_015006633.1, 129 aa)
- NfnB, Malonic semialdehyde reductase (COG0778; EC 1.1.1.298): CYCME_RS06015 (WP_020932431.1, 221 aa), CYCME_RS12510 (WP_015007051.1, 218 aa)
- RutF, NADH-flavin reductase (COG1853; EC 1.5.1.42): CYCME_RS05810 (WP_015006050.1, 205 aa)
Not found in this genome: PncA (COG1335), YdfG (COG4221), UraA (COG2233)
